Root angle formation: elongation and curvature response

Organism: Synechocystis sp. PCC 6803
Source: Plant Reactome R-SPC-9916190; GO: gravitropism (GO:0009630)

Inferred computationally, by protein orthology, from the curated rice pathway; names of forms and residue numbers follow that pathway's proteins.

Part of: Root gravitropism
Sub-pathways:
- Reactive oxygen species (ROS) homeostasis

Participating genes (sub-pathways included) (1): sodB
Oryza sativa Japonica Group genes: RBOHE, RBOHF